MapMan bin: RNA biosynthesis > transcriptional regulation > transcriptional repression > transcriptional co-repressor (AFP/NINJA)
Species: Amborella trichopoda
Database: MapMan bin assignment (PLAZA 5.0)
Identifier: 15.5.51.3
Parent bin: RNA biosynthesis > transcriptional regulation > transcriptional repression

Genes assigned to this bin (3):
- ATR0177G048
- ATR0561G189
- ATR0705G047
